A KEGG organism pathway
Organism: Bos taurus (cow) (Eukaryotes > Animals > Mammals > Artiodactyla)
The steps and any description are KEGG's general ones. This genome's genes are matched to them by orthology.

Reaction sequence 1:
1. Acetyl-[acyl-carrier protein] + Malonyl-[acyl-carrier protein] => Acetoacetyl-[acp]. Acetyl-[acyl-carrier protein] + Malonyl-[acyl-carrier protein] <=> Acetoacetyl-[acp] + CO2 + Acyl-carrier protein (R04355, EC 2.3.1.179, 2.3.1.85). Catalysed by fatty acid synthase, animal type: FASN (281152); 3-oxoacyl-[acyl-carrier-protein] synthase II: OXSM (513530).
2. Acetoacetyl-[acp] <=> (3R)-3-Hydroxybutanoyl-[acyl-carrier protein]. (3R)-3-Hydroxybutanoyl-[acyl-carrier protein] + NADP+ <=> Acetoacetyl-[acp] + NADPH + H+ (R04533, EC 2.3.1.85, 1.1.1.-). Catalysed by fatty acid synthase, animal type: FASN; carbonyl reductase 4 / 3-oxoacyl-[acyl-carrier protein] reductase beta subunit: CBR4 (533020).
3. (3R)-3-Hydroxybutanoyl-[acyl-carrier protein] <=> But-2-enoyl-[acyl-carrier protein]. (3R)-3-Hydroxybutanoyl-[acyl-carrier protein] <=> But-2-enoyl-[acyl-carrier protein] + H2O (R04428, EC 2.3.1.85, 4.2.1.-). Catalysed by fatty acid synthase, animal type: FASN; 3-hydroxyacyl-thioester dehydratase, animal type: RPP14-PS (112447889).
4. But-2-enoyl-[acyl-carrier protein] <=> Butyryl-[acp]. Butyryl-[acp] + NADP+ <=> But-2-enoyl-[acyl-carrier protein] + NADPH + H+ (R04430, EC 2.3.1.85, 1.3.1.-). Catalysed by fatty acid synthase, animal type: FASN; mitochondrial enoyl-[acyl-carrier protein] reductase / trans-2-enoyl-CoA reductase: MECR (353301).
5. Butyryl-[acp] + Malonyl-[acyl-carrier protein] => 3-Oxohexanoyl-[acp]. Butyryl-[acp] + Malonyl-[acyl-carrier protein] <=> 3-Oxohexanoyl-[acp] + CO2 + Acyl-carrier protein (R04952, EC 2.3.1.179, 2.3.1.85). Catalysed by fatty acid synthase, animal type: FASN; 3-oxoacyl-[acyl-carrier-protein] synthase II: OXSM.
6. 3-Oxohexanoyl-[acp] <=> (3R)-3-Hydroxyhexanoyl-[acyl-carrier protein]. (3R)-3-Hydroxyhexanoyl-[acyl-carrier protein] + NADP+ <=> 3-Oxohexanoyl-[acp] + NADPH + H+ (R04953, EC 2.3.1.85, 1.1.1.-). Catalysed by fatty acid synthase, animal type: FASN; carbonyl reductase 4 / 3-oxoacyl-[acyl-carrier protein] reductase beta subunit: CBR4.
7. (3R)-3-Hydroxyhexanoyl-[acyl-carrier protein] <=> trans-Hex-2-enoyl-[acp]. (3R)-3-Hydroxyhexanoyl-[acyl-carrier protein] <=> trans-Hex-2-enoyl-[acp] + H2O (R04954, EC 2.3.1.85, 4.2.1.-). Catalysed by fatty acid synthase, animal type: FASN; 3-hydroxyacyl-thioester dehydratase, animal type: RPP14-PS.
8. trans-Hex-2-enoyl-[acp] <=> Hexanoyl-[acp]. Hexanoyl-[acp] + NADP+ <=> trans-Hex-2-enoyl-[acp] + NADPH + H+ (R04956, EC 2.3.1.85, 1.3.1.-). Catalysed by fatty acid synthase, animal type: FASN; mitochondrial enoyl-[acyl-carrier protein] reductase / trans-2-enoyl-CoA reductase: MECR.
9. Hexanoyl-[acp] + Malonyl-[acyl-carrier protein] => 3-Oxooctanoyl-[acp]. Hexanoyl-[acp] + Malonyl-[acyl-carrier protein] <=> 3-Oxooctanoyl-[acp] + CO2 + Acyl-carrier protein (R04957, EC 2.3.1.179, 2.3.1.85). Catalysed by fatty acid synthase, animal type: FASN; 3-oxoacyl-[acyl-carrier-protein] synthase II: OXSM.
10. 3-Oxooctanoyl-[acp] <=> (3R)-3-Hydroxyoctanoyl-[acyl-carrier protein]. (3R)-3-Hydroxyoctanoyl-[acyl-carrier protein] + NADP+ <=> 3-Oxooctanoyl-[acp] + NADPH + H+ (R04536, EC 2.3.1.85, 1.1.1.-). Catalysed by fatty acid synthase, animal type: FASN; carbonyl reductase 4 / 3-oxoacyl-[acyl-carrier protein] reductase beta subunit: CBR4.
11. (3R)-3-Hydroxyoctanoyl-[acyl-carrier protein] <=> trans-Oct-2-enoyl-[acp]. (3R)-3-Hydroxyoctanoyl-[acyl-carrier protein] <=> trans-Oct-2-enoyl-[acp] + H2O (R04537, EC 2.3.1.85, 4.2.1.-). Catalysed by fatty acid synthase, animal type: FASN; 3-hydroxyacyl-thioester dehydratase, animal type: RPP14-PS.
12. trans-Oct-2-enoyl-[acp] <=> Octanoyl-[acp]. Octanoyl-[acp] + NADP+ <=> trans-Oct-2-enoyl-[acp] + NADPH + H+ (R04959, EC 2.3.1.85, 1.3.1.-). Catalysed by fatty acid synthase, animal type: FASN; mitochondrial enoyl-[acyl-carrier protein] reductase / trans-2-enoyl-CoA reductase: MECR.
13. Octanoyl-[acp] + Malonyl-[acyl-carrier protein] => 3-Oxodecanoyl-[acp]. Octanoyl-[acp] + Malonyl-[acyl-carrier protein] <=> 3-Oxodecanoyl-[acp] + CO2 + Acyl-carrier protein (R04960, EC 2.3.1.179, 2.3.1.85). Catalysed by fatty acid synthase, animal type: FASN; 3-oxoacyl-[acyl-carrier-protein] synthase II: OXSM.
14. 3-Oxodecanoyl-[acp] <=> (3R)-3-Hydroxydecanoyl-[acyl-carrier protein]. (3R)-3-Hydroxydecanoyl-[acyl-carrier protein] + NADP+ <=> 3-Oxodecanoyl-[acp] + NADPH (R04534, EC 2.3.1.85, 1.1.1.-). Catalysed by fatty acid synthase, animal type: FASN; carbonyl reductase 4 / 3-oxoacyl-[acyl-carrier protein] reductase beta subunit: CBR4.
15. (3R)-3-Hydroxydecanoyl-[acyl-carrier protein] <=> trans-Dec-2-enoyl-[acp]. (3R)-3-Hydroxydecanoyl-[acyl-carrier protein] <=> trans-Dec-2-enoyl-[acp] + H2O (R04535, EC 2.3.1.85, 4.2.1.-). Catalysed by fatty acid synthase, animal type: FASN; 3-hydroxyacyl-thioester dehydratase, animal type: RPP14-PS.
16. trans-Dec-2-enoyl-[acp] <=> Decanoyl-[acp]. Decanoyl-[acp] + NADP+ <=> trans-Dec-2-enoyl-[acp] + NADPH + H+ (R04962, EC 2.3.1.85, 1.3.1.-). Catalysed by fatty acid synthase, animal type: FASN; mitochondrial enoyl-[acyl-carrier protein] reductase / trans-2-enoyl-CoA reductase: MECR.
17. Decanoyl-[acp] + Malonyl-[acyl-carrier protein] => 3-Oxododecanoyl-[acp]. Decanoyl-[acp] + Malonyl-[acyl-carrier protein] <=> 3-Oxododecanoyl-[acp] + CO2 + Acyl-carrier protein (R04963, EC 2.3.1.179, 2.3.1.85). Catalysed by fatty acid synthase, animal type: FASN; 3-oxoacyl-[acyl-carrier-protein] synthase II: OXSM.
18. 3-Oxododecanoyl-[acp] <=> (3R)-3-Hydroxydodecanoyl-[acyl-carrier protein]. (3R)-3-Hydroxydodecanoyl-[acyl-carrier protein] + NADP+ <=> 3-Oxododecanoyl-[acp] + NADPH + H+ (R04964, EC 2.3.1.85, 1.1.1.-). Catalysed by fatty acid synthase, animal type: FASN; carbonyl reductase 4 / 3-oxoacyl-[acyl-carrier protein] reductase beta subunit: CBR4.
19. (3R)-3-Hydroxydodecanoyl-[acyl-carrier protein] <=> trans-Dodec-2-enoyl-[acp]. (3R)-3-Hydroxydodecanoyl-[acyl-carrier protein] <=> trans-Dodec-2-enoyl-[acp] + H2O (R04965, EC 2.3.1.85, 4.2.1.-). Catalysed by fatty acid synthase, animal type: FASN; 3-hydroxyacyl-thioester dehydratase, animal type: RPP14-PS.
20. trans-Dodec-2-enoyl-[acp] <=> Dodecanoyl-[acyl-carrier protein]. Dodecanoyl-[acyl-carrier protein] + NADP+ <=> trans-Dodec-2-enoyl-[acp] + NADPH + H+ (R04725, EC 2.3.1.85, 1.3.1.-). Catalysed by fatty acid synthase, animal type: FASN; mitochondrial enoyl-[acyl-carrier protein] reductase / trans-2-enoyl-CoA reductase: MECR.
21. Dodecanoyl-[acyl-carrier protein] + Malonyl-[acyl-carrier protein] => 3-Oxotetradecanoyl-[acp]. Dodecanoyl-[acyl-carrier protein] + Malonyl-[acyl-carrier protein] <=> 3-Oxotetradecanoyl-[acp] + CO2 + Acyl-carrier protein (R04726, EC 2.3.1.179, 2.3.1.85). Catalysed by fatty acid synthase, animal type: FASN; 3-oxoacyl-[acyl-carrier-protein] synthase II: OXSM.
22. 3-Oxotetradecanoyl-[acp] <=> (3R)-3-Hydroxytetradecanoyl-[acyl-carrier protein]. (3R)-3-Hydroxytetradecanoyl-[acyl-carrier protein] + NADP+ <=> 3-Oxotetradecanoyl-[acp] + NADPH + H+ (R04566, EC 2.3.1.85, 1.1.1.-). Catalysed by fatty acid synthase, animal type: FASN; carbonyl reductase 4 / 3-oxoacyl-[acyl-carrier protein] reductase beta subunit: CBR4.
23. (3R)-3-Hydroxytetradecanoyl-[acyl-carrier protein] <=> trans-Tetradec-2-enoyl-[acp]. (3R)-3-Hydroxytetradecanoyl-[acyl-carrier protein] <=> trans-Tetradec-2-enoyl-[acp] + H2O (R04568, EC 2.3.1.85, 4.2.1.-). Catalysed by fatty acid synthase, animal type: FASN; 3-hydroxyacyl-thioester dehydratase, animal type: RPP14-PS.
24. trans-Tetradec-2-enoyl-[acp] <=> Tetradecanoyl-[acp]. Tetradecanoyl-[acp] + NADP+ <=> trans-Tetradec-2-enoyl-[acp] + NADPH + H+ (R04967, EC 2.3.1.85, 1.3.1.-). Catalysed by fatty acid synthase, animal type: FASN; mitochondrial enoyl-[acyl-carrier protein] reductase / trans-2-enoyl-CoA reductase: MECR.
25. Tetradecanoyl-[acp] + Malonyl-[acyl-carrier protein] => 3-Oxohexadecanoyl-[acp]. Tetradecanoyl-[acp] + Malonyl-[acyl-carrier protein] <=> 3-Oxohexadecanoyl-[acp] + CO2 + Acyl-carrier protein (R04968, EC 2.3.1.179, 2.3.1.85). Catalysed by fatty acid synthase, animal type: FASN; 3-oxoacyl-[acyl-carrier-protein] synthase II: OXSM.
26. 3-Oxohexadecanoyl-[acp] <=> (3R)-3-Hydroxypalmitoyl-[acyl-carrier protein]. (3R)-3-Hydroxypalmitoyl-[acyl-carrier protein] + NADP+ <=> 3-Oxohexadecanoyl-[acp] + NADPH + H+ (R04543, EC 2.3.1.85, 1.1.1.-). Catalysed by fatty acid synthase, animal type: FASN; carbonyl reductase 4 / 3-oxoacyl-[acyl-carrier protein] reductase beta subunit: CBR4.
27. (3R)-3-Hydroxypalmitoyl-[acyl-carrier protein] <=> trans-Hexadec-2-enoyl-[acp]. (3R)-3-Hydroxypalmitoyl-[acyl-carrier protein] <=> trans-Hexadec-2-enoyl-[acp] + H2O (R04544, EC 2.3.1.85, 4.2.1.-). Catalysed by fatty acid synthase, animal type: FASN; 3-hydroxyacyl-thioester dehydratase, animal type: RPP14-PS.
28. trans-Hexadec-2-enoyl-[acp] <=> Hexadecanoyl-[acp]. Hexadecanoyl-[acp] + NADP+ <=> trans-Hexadec-2-enoyl-[acp] + NADPH + H+ (R04970, EC 2.3.1.85, 1.3.1.-). Catalysed by fatty acid synthase, animal type: FASN; mitochondrial enoyl-[acyl-carrier protein] reductase / trans-2-enoyl-CoA reductase: MECR.

Reaction sequence 2:
1. Acetyl-CoA <=> Malonyl-CoA. ATP + Acetyl-CoA + HCO3- <=> ADP + Orthophosphate + Malonyl-CoA (R00742, EC 6.4.1.2). Catalysed by acetyl-CoA carboxylase / biotin carboxylase 2: ACACB (515338); acetyl-CoA carboxylase / biotin carboxylase 1: ACACA (281590).
2. Malonyl-CoA => Malonyl-[acyl-carrier protein]. Malonyl-CoA + Acyl-carrier protein <=> CoA + Malonyl-[acyl-carrier protein] (R01626, EC 2.3.1.39, 2.3.1.85). Catalysed by [acyl-carrier-protein] S-malonyltransferase: MCAT (508130); fatty acid synthase, animal type: FASN.
3. From the substrate of step 1: Acetyl-CoA => Acetyl-[acyl-carrier protein]. Acetyl-CoA + Acyl-carrier protein <=> CoA + Acetyl-[acyl-carrier protein] (R01624, EC 2.3.1.85). Catalysed by fatty acid synthase, animal type: FASN.
4. Acetyl-[acyl-carrier protein] + Malonyl-[acyl-carrier protein] => Acetoacetyl-[acp]. Reaction R04355 (FASN, OXSM), as in step 1 of reaction sequence 1.

Further reactions:
* Hexadecanoic acid => Palmitoyl-CoA. ATP + Hexadecanoic acid + CoA <=> AMP + Palmitoyl-CoA + Diphosphate (R01280, EC 6.2.1.3). Catalysed by long-chain-fatty-acid---CoA ligase: ACSL3 (100138312), ACSL6 (506059), ACSL5 (514159), ACSL4 (536628), ACSL1 (537161); long-chain-fatty-acid---CoA ligase: ACSBG1 (515577), ACSBG2 (526688).
* Acyl-[acyl-carrier protein] + Malonyl-[acyl-carrier protein] => 3-Oxoacyl-[acyl-carrier protein]. Acyl-[acyl-carrier protein] + Malonyl-[acyl-carrier protein] <=> 3-Oxoacyl-[acyl-carrier protein] + CO2 + Acyl-carrier protein (R02768, EC 2.3.1.179). Catalysed by 3-oxoacyl-[acyl-carrier-protein] synthase II: OXSM.
* 3-Oxoacyl-[acyl-carrier protein] <=> (3R)-3-Hydroxyacyl-[acyl-carrier protein]. (3R)-3-Hydroxyacyl-[acyl-carrier protein] + NADP+ <=> 3-Oxoacyl-[acyl-carrier protein] + NADPH + H+ (R02767, EC 1.1.1.-). Catalysed by carbonyl reductase 4 / 3-oxoacyl-[acyl-carrier protein] reductase beta subunit: CBR4.
* (3R)-3-Hydroxyacyl-[acyl-carrier protein] <=> trans-2,3-Dehydroacyl-[acyl-carrier protein]. (3R)-3-Hydroxyacyl-[acyl-carrier protein] <=> trans-2,3-Dehydroacyl-[acyl-carrier protein] + H2O (R10208, EC 4.2.1.-). Catalysed by 3-hydroxyacyl-thioester dehydratase, animal type: RPP14-PS.
* trans-2,3-Dehydroacyl-[acyl-carrier protein] <=> Acyl-[acyl-carrier protein]. Acyl-[acyl-carrier protein] + NADP+ <=> trans-2,3-Dehydroacyl-[acyl-carrier protein] + NADPH + H+ (R01404, EC 1.3.1.-). Catalysed by fatty acid synthase, animal type: FASN; mitochondrial enoyl-[acyl-carrier protein] reductase / trans-2-enoyl-CoA reductase: MECR.
* Hexadecanoyl-[acp] + Malonyl-[acyl-carrier protein] => 3-Oxostearoyl-[acp]. Hexadecanoyl-[acp] + Malonyl-[acyl-carrier protein] <=> 3-Oxostearoyl-[acp] + Acyl-carrier protein + CO2 (R07762, EC 2.3.1.179). Catalysed by 3-oxoacyl-[acyl-carrier-protein] synthase II: OXSM.
* Octanoyl-[acp] => Octanoic acid. Octanoyl-[acp] + H2O <=> Acyl-carrier protein + Octanoic acid (R08157, EC 3.1.2.21). Catalysed by medium-chain acyl-[acyl-carrier-protein] hydrolase: OLAH (617347).
* Decanoyl-[acp] => Decanoic acid. Decanoyl-[acp] + H2O <=> Acyl-carrier protein + Decanoic acid (R08158, EC 3.1.2.21). Catalysed by medium-chain acyl-[acyl-carrier-protein] hydrolase: OLAH.
* Dodecanoyl-[acyl-carrier protein] => Dodecanoic acid. Dodecanoyl-[acyl-carrier protein] + H2O <=> Acyl-carrier protein + Dodecanoic acid (R04014, EC 3.1.2.21). Catalysed by medium-chain acyl-[acyl-carrier-protein] hydrolase: OLAH.
* Tetradecanoyl-[acp] => Tetradecanoic acid. Tetradecanoyl-[acp] + H2O <=> Acyl-carrier protein + Tetradecanoic acid (R08159, EC 3.1.2.14). Catalysed by fatty acid synthase, animal type: FASN.
* Hexadecanoyl-[acp] => Hexadecanoic acid. Hexadecanoyl-[acp] + H2O <=> Acyl-carrier protein + Hexadecanoic acid (R01706, EC 2.3.1.85). Catalysed by fatty acid synthase, animal type: FASN.
* Malonyl-CoA + Acetyl-CoA => Long-chain fatty acid. Acetyl-CoA + n Malonyl-CoA + 2n NADPH + 2n H+ <=> Long-chain fatty acid + n CO2 + 2n NADP+ + (n+1) CoA + n H2O (R05188, EC 2.3.1.85). Catalysed by fatty acid synthase, animal type: FASN.
* Long-chain fatty acid => Long-chain acyl-CoA. ATP + Long-chain fatty acid + CoA <=> AMP + Diphosphate + Long-chain acyl-CoA (R00390, EC 6.2.1.3). Catalysed by long-chain-fatty-acid---CoA ligase: ACSL3, ACSL6, ACSL5, ACSL4, ACSL1; long-chain-fatty-acid---CoA ligase: ACSBG1, ACSBG2.
* Malonate => Malonyl-CoA. ATP + Malonate + CoA <=> AMP + Diphosphate + Malonyl-CoA (R12300, EC 6.2.1.76, 6.2.1.-). Catalysed by malonyl-CoA/methylmalonyl-CoA synthetase: ACSF3 (509209).
* Long-chain acyl-[acyl-carrier protein] => Long-chain fatty acid. Long-chain acyl-[acyl-carrier protein] + H2O <=> Acyl-carrier protein + Long-chain fatty acid (R12329, EC 3.1.2.21). Catalysed by medium-chain acyl-[acyl-carrier-protein] hydrolase: OLAH.

Other genes on the map:
* HSD17B8 (532422): (3R)-3-hydroxyacyl-CoA dehydrogenase [K13370; EC 1.1.1.62, 1.1.1.239]

Compounds on the reference map, across all species:
Acetyl-CoA; Malonyl-CoA; Palmitoyl-CoA; Acyl-[acyl-carrier protein]; Acyl-carrier protein; Hexadecanoic acid; Malonate; Long-chain fatty acid; 3-Oxoacyl-[acyl-carrier protein]; trans-2,3-Dehydroacyl-[acyl-carrier protein]; (9Z)-Octadecenoic acid; Oleoyl-[acyl-carrier protein]; Malonyl-[acyl-carrier protein]; (3R)-3-Hydroxyacyl-[acyl-carrier protein]; Octadecanoic acid; Decanoic acid; Dodecanoic acid; Long-chain acyl-CoA; Acetyl-[acyl-carrier protein]; Octadecanoyl-[acyl-carrier protein]; cis-Dec-3-enoyl-[acp]; But-2-enoyl-[acyl-carrier protein]; (3R)-3-Hydroxybutanoyl-[acyl-carrier protein]; (3R)-3-Hydroxydecanoyl-[acyl-carrier protein]; (3R)-3-Hydroxyoctanoyl-[acyl-carrier protein]; (3R)-3-Hydroxypalmitoyl-[acyl-carrier protein]; (3R)-3-Hydroxytetradecanoyl-[acyl-carrier protein]; Dodecanoyl-[acyl-carrier protein]; Acetoacetyl-[acp]; Butyryl-[acp]; 3-Oxohexanoyl-[acp]; (3R)-3-Hydroxyhexanoyl-[acyl-carrier protein]; trans-Hex-2-enoyl-[acp]; Hexanoyl-[acp]; 3-Oxooctanoyl-[acp]; trans-Oct-2-enoyl-[acp]; Octanoyl-[acp]; 3-Oxodecanoyl-[acp]; trans-Dec-2-enoyl-[acp]; Decanoyl-[acp]; 3-Oxododecanoyl-[acp]; (3R)-3-Hydroxydodecanoyl-[acyl-carrier protein]; trans-Dodec-2-enoyl-[acp]; 3-Oxotetradecanoyl-[acp]; trans-Tetradec-2-enoyl-[acp]; Tetradecanoyl-[acp]; 3-Oxohexadecanoyl-[acp]; trans-Hexadec-2-enoyl-[acp]; Hexadecanoyl-[acp]; Octanoic acid; Tetradecanoic acid; (9Z)-Hexadecenoic acid; 3-Oxostearoyl-[acp]; (3R)-3-Hydroxyoctadecanoyl-[acyl-carrier protein]; (2E)-Octadecenoyl-[acp]; Hexadecenoyl-[acyl-carrier protein]; Long-chain acyl-[acyl-carrier protein]; n-7 Unsaturated acyl-[acyl-carrier protein]

Name of this pathway: Fatty acid biosynthesis - Bos taurus (cow)
KEGG pathway bta00061
Class: Metabolism > Lipid metabolism

Modules complete in this genome:
* beta-Oxidation, acyl-CoA synthesis (M00086)
* Fatty acid biosynthesis, initiation (M00082)
* Fatty acid biosynthesis, elongation (M00083)
* Fatty acid biosynthesis in mitochondria, animals (M00873)

Related pathways:
* Citrate cycle (TCA cycle); Fatty acid elongation; Fatty acid degradation; beta-Alanine metabolism; Glycerolipid metabolism; Glycerophospholipid metabolism; Pyruvate metabolism; Lipoic acid metabolism

References:
* Salas JJ and Ohlrogge JB. Characterization of substrate specificity of plant FatA and FatB acyl-ACP thioesterases. Arch Biochem Biophys 403:25-34 (2002) doi:10.1016/S0003-9861(02)00017-6
* Zhang YM et al. The application of computational methods to explore the diversity and structure of bacterial fatty acid synthase. J Lipid Res 44:1-10 (2003) doi:10.1194/jlr.R200016-JLR200
* Voelker T and Kinney AJ. VARIATIONS IN THE BIOSYNTHESIS OF SEED-STORAGE LIPIDS. Annu Rev Plant Physiol Plant Mol Biol 52:335-361 (2001) doi:10.1146/annurev.arplant.52.1.335
* Barker GC et al. Novel insights into seed fatty acid synthesis and modification pathways from genetic diversity and quantitative trait Loci analysis of the Brassica C genome. Plant Physiol 144:1827-42 (2007) doi:10.1104/pp.107.096172
* Bowman CE and Wolfgang MJ. Role of the malonyl-CoA synthetase ACSF3 in mitochondrial metabolism. Adv Biol Regul 71:34-40 (2019) doi:10.1016/j.jbior.2018.09.002
* Venkatesan R et al. Insights into mitochondrial fatty acid synthesis from the structure of heterotetrameric 3-ketoacyl-ACP reductase/3R-hydroxyacyl-CoA dehydrogenase. Nat Commun 5:4805 (2014) doi:10.1038/ncomms5805
* Hiltunen JK et al. Mitochondrial fatty acid synthesis--an adopted set of enzymes making a pathway of major importance for the cellular metabolism. Prog Lipid Res 49:27-45 (2010) doi:10.1016/j.plipres.2009.08.001
* Kastaniotis AJ et al. Mitochondrial fatty acid synthesis, fatty acids and mitochondrial physiology. Biochim Biophys Acta Mol Cell Biol Lipids 1862:39-48 (2017) doi:10.1016/j.bbalip.2016.08.011
